Regulon: TRIUR3_22178 targets
Species: Triticum urartu
Database: PlantRegMap
Method: promoter scan with the factor's binding motif, no further support

Genes with the motif in their promoter (241):
TRIUR3_13153, TRIUR3_28869, TRIUR3_26486, TRIUR3_09366, TRIUR3_21932, TRIUR3_09973, TRIUR3_30624, TRIUR3_14867, TRIUR3_29528, TRIUR3_00290, TRIUR3_15997, TRIUR3_15874, TRIUR3_13627, TRIUR3_22880, TRIUR3_24261, TRIUR3_29546, TRIUR3_11388, TRIUR3_12046, TRIUR3_26673, TRIUR3_22640, TRIUR3_07692, TRIUR3_29200, EPlTURG00000000593, TRIUR3_25296, TRIUR3_31494,
TRIUR3_32881, TRIUR3_10521, TRIUR3_17185, TRIUR3_30506, TRIUR3_19981, TRIUR3_33224, TRIUR3_06112, TRIUR3_27449, TRIUR3_29958, TRIUR3_14618, TRIUR3_27741, TRIUR3_28632, TRIUR3_15576, TRIUR3_02777, TRIUR3_18294, TRIUR3_26774, TRIUR3_15875, TRIUR3_22890, TRIUR3_05272, TRIUR3_33829, TRIUR3_22002, TRIUR3_34621, TRIUR3_35094, TRIUR3_00192, TRIUR3_28862,
TRIUR3_11507, TRIUR3_09703, TRIUR3_05587, EPlTURG00000002090, TRIUR3_20355, TRIUR3_31674, TRIUR3_13518, TRIUR3_27896, TRIUR3_21771, TRIUR3_12440, TRIUR3_32412, TRIUR3_31849, TRIUR3_32477, TRIUR3_28360, TRIUR3_10221, TRIUR3_20867, TRIUR3_12658, TRIUR3_29059, TRIUR3_24162, TRIUR3_19108, TRIUR3_32014, TRIUR3_06767, TRIUR3_31467, TRIUR3_26477, TRIUR3_20869,
TRIUR3_24198, TRIUR3_06499, TRIUR3_08257, TRIUR3_28393, TRIUR3_34310, TRIUR3_11855, TRIUR3_31721, TRIUR3_02971, TRIUR3_25314, TRIUR3_31963, EPlTURG00000002434, TRIUR3_23246, TRIUR3_14401, EPlTURG00000001176, TRIUR3_11894, TRIUR3_20421, TRIUR3_33525, TRIUR3_16027, TRIUR3_16943, TRIUR3_09920, TRIUR3_13474, TRIUR3_17627, TRIUR3_03597, TRIUR3_02636, TRIUR3_34952,
TRIUR3_19565, TRIUR3_05526, TRIUR3_30840, TRIUR3_34217, TRIUR3_06595, TRIUR3_33438, TRIUR3_31225, TRIUR3_30844, TRIUR3_30282, TRIUR3_00478, TRIUR3_09406, TRIUR3_22896, TRIUR3_34764, TRIUR3_21537, TRIUR3_33703, TRIUR3_19198, TRIUR3_28622, TRIUR3_26475, TRIUR3_27029, TRIUR3_24797, TRIUR3_05544, TRIUR3_05457, TRIUR3_23148, TRIUR3_23774, TRIUR3_11731,
TRIUR3_04865, TRIUR3_25315, TRIUR3_27237, TRIUR3_13237, TRIUR3_03371, TRIUR3_25680, TRIUR3_34959, TRIUR3_32727, TRIUR3_33408, TRIUR3_05637, TRIUR3_35181, EPlTURG00000000836, TRIUR3_17148, TRIUR3_03043, TRIUR3_31097, TRIUR3_27889, TRIUR3_34732, TRIUR3_29899, TRIUR3_14390, TRIUR3_29480, TRIUR3_32987, TRIUR3_35434, TRIUR3_07786, TRIUR3_03604, TRIUR3_24014,
EPlTURG00000002236, TRIUR3_23486, TRIUR3_07642, TRIUR3_20922, TRIUR3_13354, TRIUR3_16643, TRIUR3_35362, TRIUR3_09635, TRIUR3_21913, TRIUR3_05207, TRIUR3_04609, TRIUR3_01616, TRIUR3_24521, TRIUR3_05458, TRIUR3_04145, TRIUR3_24796, TRIUR3_20352, TRIUR3_30675, TRIUR3_29246, TRIUR3_04543, TRIUR3_08314, TRIUR3_28370, TRIUR3_07643, TRIUR3_13880, TRIUR3_31233,
TRIUR3_19590, TRIUR3_28775, TRIUR3_15271, TRIUR3_34925, TRIUR3_13414, TRIUR3_29862, TRIUR3_31867, TRIUR3_12038, TRIUR3_16961, EPlTURG00000000019, TRIUR3_34737, TRIUR3_06272, TRIUR3_23585, TRIUR3_32385, TRIUR3_05002, TRIUR3_06758, TRIUR3_34135, TRIUR3_23421, TRIUR3_03607, TRIUR3_08324, TRIUR3_32328, TRIUR3_31833, TRIUR3_27504, TRIUR3_12936, TRIUR3_05541,
TRIUR3_28292, TRIUR3_19593, TRIUR3_32678, TRIUR3_35294, TRIUR3_32186, TRIUR3_19426, TRIUR3_22517, TRIUR3_29299, TRIUR3_04126, TRIUR3_17493, TRIUR3_06449, TRIUR3_25185, TRIUR3_03127, TRIUR3_10630, TRIUR3_26067, TRIUR3_27850, TRIUR3_25458, TRIUR3_17017, TRIUR3_33101, TRIUR3_05918, TRIUR3_22300, TRIUR3_04857, TRIUR3_32605, TRIUR3_06349, TRIUR3_31503,
TRIUR3_21207, TRIUR3_27834, TRIUR3_21668, TRIUR3_11567, TRIUR3_03696, TRIUR3_02434, TRIUR3_18815, TRIUR3_16223, TRIUR3_06677, TRIUR3_11608, TRIUR3_34865, TRIUR3_00484, TRIUR3_25615, TRIUR3_13682, TRIUR3_02773, TRIUR3_06577
